Pathway: Biotin metabolism - Geothrix oryzae
KEGG pathway gex00780
Organism: Geothrix oryzae (Prokaryotes > Bacteria > Acidobacteriota > Geothrix)
The steps and any description are KEGG's general ones. This genome's genes are matched to them by orthology.
Only part of this genome's gene assignments is listed here.
Class: Metabolism > Metabolism of cofactors and vitamins

[Biotin biosynthesis, pimeloyl-ACP/CoA => biotin (module M00123, complete in this genome)]
1. Pimeloyl-[acyl-carrier protein] => 8-Amino-7-oxononanoate. Pimeloyl-[acyl-carrier protein] + L-Alanine <=> 8-Amino-7-oxononanoate + Acyl-carrier protein + CO2 (R10124, EC 2.3.1.47). Catalysed by 8-amino-7-oxononanoate synthase: bioF (GETHOR_04240).
2. New starting compound: Pimeloyl-CoA => 8-Amino-7-oxononanoate. Pimeloyl-CoA + L-Alanine <=> 8-Amino-7-oxononanoate + CoA + CO2 (R03210, EC 2.3.1.47). Catalysed by 8-amino-7-oxononanoate synthase: bioF.
3. 8-Amino-7-oxononanoate => 7,8-Diaminononanoate. S-Adenosyl-L-methionine + 8-Amino-7-oxononanoate <=> S-Adenosyl-4-methylthio-2-oxobutanoate + 7,8-Diaminononanoate (R03231, EC 2.6.1.62). Catalysed by adenosylmethionine---8-amino-7-oxononanoate aminotransferase: bioA (GETHOR_04190).
4. 7,8-Diaminononanoate => Dethiobiotin. ATP + 7,8-Diaminononanoate + CO2 <=> ADP + Orthophosphate + Dethiobiotin (R03182, EC 6.3.3.3). Catalysed by dethiobiotin synthetase: GETHOR_04210.
5. Dethiobiotin => Biotin. Dethiobiotin + Sulfur donor + 2 S-Adenosyl-L-methionine + 2 e- + 2 H+ <=> Biotin + 2 L-Methionine + 2 5'-Deoxyadenosine (R01078, EC 2.8.1.6). Catalysed by biotin synthase: bioB (GETHOR_06650), GETHOR_22100.

[Pimeloyl-ACP biosynthesis, BioC-BioH pathway, malonyl-ACP => pimeloyl-ACP (module M00572, partly present)]
1. Malonyl-[acyl-carrier protein] => Malonyl-[acp] methyl ester. Reaction R09543.
2. Malonyl-[acp] methyl ester => 3-Ketoglutaryl-[acp] methyl ester. Malonyl-[acp] methyl ester + Malonyl-[acyl-carrier protein] <=> 3-Ketoglutaryl-[acp] methyl ester + CO2 + Acyl-carrier protein (R10115, EC 2.3.1.179). Catalysed by 3-oxoacyl-[acyl-carrier-protein] synthase II: fabF-1 (GETHOR_02520), fabF-2 (GETHOR_16940).
3. 3-Ketoglutaryl-[acp] methyl ester => 3-Hydroxyglutaryl-[acp] methyl ester. 3-Ketoglutaryl-[acp] methyl ester + NADPH + H+ <=> 3-Hydroxyglutaryl-[acp] methyl ester + NADP+ (R10116, EC 1.1.1.100). Catalysed by 3-oxoacyl-[acyl-carrier protein] reductase: fabG_1 (GETHOR_01590), fabG-2 (GETHOR_21060), fabG_2 (GETHOR_24780), GETHOR_26980.
4. 3-Hydroxyglutaryl-[acp] methyl ester => Enoylglutaryl-[acp] methyl ester. 3-Hydroxyglutaryl-[acp] methyl ester <=> Enoylglutaryl-[acp] methyl ester + H2O (R10117, EC 4.2.1.59). Catalysed by 3-hydroxyacyl-[acyl-carrier-protein] dehydratase: fabZ_1 (GETHOR_02530), fabZ_2 (GETHOR_12290).
5. Enoylglutaryl-[acp] methyl ester => Glutaryl-[acp] methyl ester. Enoylglutaryl-[acp] methyl ester + NADPH + H+ <=> Glutaryl-[acp] methyl ester + NADP+ (R10118, EC 1.3.1.10). Catalysed by enoyl-[acyl-carrier protein] reductase I: GETHOR_21530.
6. Glutaryl-[acp] methyl ester => 3-Ketopimeloyl-[acp] methyl ester. Glutaryl-[acp] methyl ester + Malonyl-[acyl-carrier protein] <=> 3-Ketopimeloyl-[acp] methyl ester + CO2 + Acyl-carrier protein (R10119, EC 2.3.1.179). Catalysed by 3-oxoacyl-[acyl-carrier-protein] synthase II: fabF-1, fabF-2.
7. 3-Ketopimeloyl-[acp] methyl ester => 3-Hydroxypimeloyl-[acp] methyl ester. 3-Ketopimeloyl-[acp] methyl ester + NADPH + H+ <=> 3-Hydroxypimeloyl-[acp] methyl ester + NADP+ (R10120, EC 1.1.1.100). Catalysed by 3-oxoacyl-[acyl-carrier protein] reductase: fabG_1, fabG-2, fabG_2, GETHOR_26980.
8. 3-Hydroxypimeloyl-[acp] methyl ester => Enoylpimeloyl-[acp] methyl ester. 3-Hydroxypimeloyl-[acp] methyl ester <=> Enoylpimeloyl-[acp] methyl ester + H2O (R10121, EC 4.2.1.59). Catalysed by 3-hydroxyacyl-[acyl-carrier-protein] dehydratase: fabZ_1, fabZ_2.
9. Enoylpimeloyl-[acp] methyl ester => Pimeloyl-[acyl-carrier protein] methyl ester. Enoylpimeloyl-[acp] methyl ester + NADPH + H+ <=> Pimeloyl-[acyl-carrier protein] methyl ester + NADP+ (R10122, EC 1.3.1.10). Catalysed by enoyl-[acyl-carrier protein] reductase I: GETHOR_21530.
10. Pimeloyl-[acyl-carrier protein] methyl ester => Pimeloyl-[acyl-carrier protein]. Reaction R09725.

[Further reactions]
* 8-Amino-7-(carboxyamino)nonanoate => Dethiobiotin. 8-Amino-7-(carboxyamino)nonanoate + ATP <=> Dethiobiotin + ADP + Orthophosphate (R12934, EC 6.3.3.3). Catalysed by dethiobiotin synthetase: GETHOR_04210.
* Biotin => Biotinyl-5'-AMP. ATP + Biotin <=> Diphosphate + Biotinyl-5'-AMP (R01074, EC 6.3.4.15). Catalysed by BirA family transcriptional regulator, biotin operon repressor / biotin---[acetyl-CoA-carboxylase] ligase: GETHOR_15080.
* Biotinyl-5'-AMP => Holo-[carboxylase]. Biotinyl-5'-AMP + Apo-[carboxylase] <=> AMP + Holo-[carboxylase] (R05145, EC 6.3.4.15). Catalysed by BirA family transcriptional regulator, biotin operon repressor / biotin---[acetyl-CoA-carboxylase] ligase: GETHOR_15080.

[Modules complete in this genome]
* Biotin biosynthesis, pimeloyl-ACP/CoA => biotin (M00123)
